L-proline biosynthesis in Acinetobacter beijerinckii CIP 110307

Class: Amino-acid biosynthesis. Proteins placed by automatic annotation (unreviewed entries).

Sub-pathway: L-glutamate 5-semialdehyde from L-glutamate
Step 1 of 2: glutamate 5-kinase (EC 2.7.2.11). Genes: proB (F933_00359, N9FLY1)
  L-glutamate + ATP = L-glutamyl 5-phosphate + ADP [RHEA:14877]
Step 2 of 2: glutamate-5-semialdehyde dehydrogenase (EC 1.2.1.41). Genes: proA (F933_01302, N9FPH4)
  L-glutamate 5-semialdehyde + phosphate + NADP(+) = L-glutamyl 5-phosphate + NADPH + H(+) [RHEA:19541]

Sub-pathway: L-proline from L-glutamate 5-semialdehyde
Step 1 of 1: pyrroline-5-carboxylate reductase (EC 1.5.1.2). Genes: proC (F933_01131, N9FH96)
  L-proline + NADP(+) = (S)-1-pyrroline-5-carboxylate + NADPH + 2 H(+) [RHEA:14109]
  L-proline + NAD(+) = (S)-1-pyrroline-5-carboxylate + NADH + 2 H(+) [RHEA:14105]
